# Glycerophospholipid metabolism - Cupriavidus pinatubonensis JMP134
KEGG pathway reu00564
Organism: Cupriavidus pinatubonensis JMP134 (Prokaryotes > Bacteria > Betaproteobacteria > Cupriavidus)
The steps and any description are KEGG's general ones. This genome's genes are matched to them by orthology.
Class: Metabolism > Lipid metabolism

## Phosphatidylethanolamine (PE) biosynthesis, PA => PS => PE (module M00093, complete in this genome)
Step 1: Phosphatidate => CDP-diacylglycerol. CTP + Phosphatidate <=> Diphosphate + CDP-diacylglycerol (R01799, EC 2.7.7.41). Catalysed by phosphatidate cytidylyltransferase: Reut_A1876, Reut_B4016.
Step 2: CDP-diacylglycerol => Phosphatidylserine. CDP-diacylglycerol + L-Serine <=> CMP + Phosphatidylserine (R01800, EC 2.7.8.8). Catalysed by CDP-diacylglycerol---serine O-phosphatidyltransferase: Reut_A0951, Reut_B4325.
Step 3: Phosphatidylserine => Phosphatidylethanolamine. Phosphatidylserine <=> Phosphatidylethanolamine + CO2 (R02055, EC 4.1.1.65). Catalysed by phosphatidylserine decarboxylase: Reut_A0950.

## Further reactions
  Phosphatidylcholine => Phosphatidate. Phosphatidylcholine + H2O <=> Phosphatidate + Choline (R01310, EC 3.1.4.4). Catalysed by phospholipase D1/2: Reut_A3205.
  1,2-Diacyl-sn-glycerol => Phosphatidate. ATP + 1,2-Diacyl-sn-glycerol <=> ADP + Phosphatidate (R02240, EC 2.7.1.107). Catalysed by diacylglycerol kinase (ATP): Reut_A0939.
  Phosphatidylcholine => Choline phosphate + 1,2-Diacyl-sn-glycerol. Phosphatidylcholine + H2O <=> 1,2-Diacyl-sn-glycerol + Choline phosphate (R01312, EC 3.1.4.3). Catalysed by phospholipase C: Reut_B4287.
  Phosphatidylcholine => 2-Acyl-sn-glycero-3-phosphocholine. Phosphatidylcholine + H2O <=> 2-Acyl-sn-glycero-3-phosphocholine + Fatty acid (R01316, EC 3.1.1.32). Catalysed by cGAMP-activated phospholipase: Reut_C6025.
  sn-Glycero-3-phosphocholine => sn-Glycerol 3-phosphate + Choline. sn-Glycero-3-phosphocholine + H2O <=> Choline + sn-Glycerol 3-phosphate (R01030, EC 3.1.4.46). Catalysed by glycerophosphoryl diester phosphodiesterase: Reut_A0485, Reut_A2048.
  sn-Glycerol 3-phosphate <=> Glycerone phosphate. sn-Glycerol 3-phosphate + NAD+ <=> Glycerone phosphate + NADH + H+ (R00842, EC 1.1.1.94). Catalysed by glycerol-3-phosphate dehydrogenase (NAD(P)+): Reut_A0308.
  1-Acyl-sn-glycerol 3-phosphate => Phosphatidate. Phosphatidate + CoA <=> 1-Acyl-sn-glycerol 3-phosphate + Acyl-CoA (R02241, EC 2.3.1.51). Catalysed by 1-acyl-sn-glycerol-3-phosphate acyltransferase: Reut_A0505, Reut_A0710.
  sn-Glycerol 3-phosphate <=> Glycerone phosphate. sn-Glycerol 3-phosphate + NADP+ <=> Glycerone phosphate + NADPH + H+ (R00844, EC 1.1.1.94). Catalysed by glycerol-3-phosphate dehydrogenase (NAD(P)+): Reut_A0308.
  sn-Glycerol 3-phosphate <=> Glycerone phosphate. sn-Glycerol 3-phosphate + FAD <=> Glycerone phosphate + FADH2 (R00848, EC 1.1.5.3). Catalysed by glycerol-3-phosphate dehydrogenase: Reut_A2214.
  sn-Glycerol 3-phosphate => CDP-glycerol. CTP + sn-Glycerol 3-phosphate <=> Diphosphate + CDP-glycerol (R00856, EC 2.7.7.39). Catalysed by glycerol-3-phosphate cytidylyltransferase: Reut_B4994.
  sn-Glycerol 3-phosphate => 1-Acyl-sn-glycerol 3-phosphate. Acyl phosphate + sn-Glycerol 3-phosphate <=> 1-Acyl-sn-glycerol 3-phosphate + Orthophosphate (R12241, EC 2.3.1.275). Catalysed by acyl phosphate:glycerol-3-phosphate acyltransferase: Reut_A0575.
  Phosphatidylserine => 2-Acyl-sn-glycero-3-phosphoserine. Phosphatidylserine + H2O <=> 2-Acyl-sn-glycero-3-phosphoserine + Fatty acid (R04034, EC 3.1.1.32). Catalysed by cGAMP-activated phospholipase: Reut_C6025.
  Phosphatidylethanolamine => Phosphatidate. Phosphatidylethanolamine + H2O <=> Ethanolamine + Phosphatidate (R02051, EC 3.1.4.4). Catalysed by phospholipase D1/2: Reut_A3205.
  Phosphatidylethanolamine => Ethanolamine phosphate + 1,2-Diacyl-sn-glycerol. Phosphatidylethanolamine + H2O <=> 1,2-Diacyl-sn-glycerol + Ethanolamine phosphate (R02052, EC 3.1.4.3). Catalysed by phospholipase C: Reut_B4287.
  Ethanolamine <=> Acetaldehyde. Ethanolamine <=> Acetaldehyde + Ammonia (R00749, EC 4.3.1.7). Catalysed by ethanolamine ammonia-lyase large subunit: Reut_B5490; ethanolamine ammonia-lyase small subunit: Reut_B5491.
  sn-Glycero-3-phosphoethanolamine => Ethanolamine + sn-Glycerol 3-phosphate. sn-Glycero-3-phosphoethanolamine + H2O <=> Ethanolamine + sn-Glycerol 3-phosphate (R01470, EC 3.1.4.46). Catalysed by glycerophosphoryl diester phosphodiesterase: Reut_A0485, Reut_A2048.
  Phosphatidylethanolamine => 2-Acyl-sn-glycero-3-phosphoethanolamine. Phosphatidylethanolamine + H2O <=> 2-Acyl-sn-glycero-3-phosphoethanolamine + Fatty acid (R02054, EC 3.1.1.32). Catalysed by cGAMP-activated phospholipase: Reut_C6025.
  CDP-diacylglycerol => Phosphatidate. CDP-diacylglycerol + H2O <=> CMP + Phosphatidate (R01797, EC 3.6.1.26). Catalysed by CDP-diacylglycerol pyrophosphatase: Reut_B4175.
  CDP-diacylglycerol => Phosphatidylglycerophosphate. CDP-diacylglycerol + sn-Glycerol 3-phosphate <=> CMP + Phosphatidylglycerophosphate (R01801, EC 2.7.8.5). Catalysed by CDP-diacylglycerol---glycerol-3-phosphate 3-phosphatidyltransferase: Reut_A2243.
  Phosphatidylglycerophosphate => Phosphatidylglycerol. Phosphatidylglycerophosphate + H2O <=> Phosphatidylglycerol + Orthophosphate (R02029, EC 3.1.3.27). Catalysed by phosphatidylglycerophosphatase A: Reut_A2849.
  Phosphatidylglycerol => 1,2-Diacyl-sn-glycerol + 1,2-Diacyl-sn-glycerol. Phosphatidylglycerol + H2O <=> 1,2-Diacyl-sn-glycerol + sn-Glycerol 3-phosphate (R02027, EC 3.1.4.3). Catalysed by phospholipase C: Reut_B4287.
  Phosphatidylglycerol => Cardiolipin. 2 Phosphatidylglycerol <=> Cardiolipin + Glycerol (R07390, EC 2.7.8.-). Catalysed by cardiolipin synthase A/B: Reut_A0444, Reut_A2710, Reut_B4057, Reut_B4609.
  Phosphatidylglycerol => Cardiolipin. Phosphatidylglycerol + Phosphatidylethanolamine <=> Cardiolipin + Ethanolamine (R11062, EC 2.7.8.-). Catalysed by cardiolipin synthase C: Reut_B4980, Reut_B5202.

## Modules complete in this genome
  Phosphatidylethanolamine (PE) biosynthesis, PA => PS => PE (M00093)
